Peptidoglycan biosynthesis in Candidatus Arthromitus sp. SFB-rat-Yit
Subsystem of KBase model GCF_000283555.1, a genome-scale metabolic model of Candidatus Arthromitus sp. SFB-rat-Yit. It holds 5 reactions and 3 genes.
The model file names no subsystems; reactions are grouped by the subsystem or pathway that their identifiers have in BiGG, VMH, KEGG or MetaCyc, so a group may be only a fragment of its pathway.

1. Undecaprenyl-diphosphate phosphohydrolase, EC 3.6.1.27
   H2O + Bactoprenyl diphosphate → Phosphate + 2 H+ + Undecaprenylphosphate  (cytosol)
   Genes: RATSFB_RS05685

2. UDPMurAc(oyl-L-Ala-D-gamma-Glu-L-Lys-D-Ala-D-Ala):undecaprenyl-phosphate phospho-N-acetylmuramoyl-pentapeptide-transferase, EC 2.7.8.13
   Undecaprenylphosphate + UDPMurAc(oyl-L-Ala-D-gamma-Glu-L-Lys-D-Ala-D-Ala) ⇌ UMP + MurAc(oyl-L-Ala-D-gamma-Glu-L-Lys-D-Ala-D-Ala)-diphospho- undecaprenol  (cytosol)
   Genes: RATSFB_RS04070

3. UDP-N-acetylmuramoyl-L-alanyl-gamma-D-glutamyl-meso-2,6-diaminopimeloyl-D-alanyl-D-alanine:undecaprenyl-phosphate phospho-N-acetylmuramoyl-pentapeptide-transferase, EC 2.7.8.13
   Undecaprenylphosphate + UDP-N-acetylmuramoyl-L-alanyl-D-glutamyl-6-carboxy-L-lysyl-D-alanyl- D-alanine ⇌ UMP + Undecaprenyl-diphospho-N-acetylmuramoyl-L-alanyl-D-glutamyl-meso-2-6-diaminopimeloyl-D-alanyl-D-alanine  (cytosol)
   Genes: RATSFB_RS04070

4. UDP-N-acetyl-D-glucosamine:undecaprenyl-diphospho-N-acetylmuramoyl-L-alanyl-gamma-D-glutamyl-meso-2,6-diaminopimeloyl-D-alanyl-D-alanine 4-beta-N-acetylglucosaminlytransferase, EC 2.4.1.227
   UDP-N-acetylglucosamine + Undecaprenyl-diphospho-N-acetylmuramoyl-L-alanyl-D-glutamyl-meso-2-6-diaminopimeloyl-D-alanyl-D-alanine ⇌ UDP + Undecaprenyl-diphospho-N-acetylmuramoyl--N-acetylglucosamine-L-ala-D-glu-meso-2-6-diaminopimeloyl-D-ala-D-ala  (cytosol)
   Genes: RATSFB_RS02310

5. UDP-N-acetyl-D-glucosamine:N-acetyl-alpha-D-muramyl(oyl-L-Ala-gamma-D-Glu-L-Lys-D-Ala-D-Ala)-diphosphoundecaprenol 4-beta-N-acetylglucosaminlytransferase, EC 2.4.1.227
   UDP-N-acetylglucosamine + MurAc(oyl-L-Ala-D-gamma-Glu-L-Lys-D-Ala-D-Ala)-diphospho- undecaprenol ⇌ UDP + Undecaprenyl-diphospho-N-acetylmuramoyl-(N-acetylglucosamine)-L-alanyl-gamma-D-glutamyl-L-lysyl-D-alanyl-D-alanine  (cytosol)
   Genes: RATSFB_RS02310